Organism: Bizionia saleffrena. Proteins placed by automatic annotation (unreviewed entries).

Sub-pathway: UMP from uridine
Step 1 of 1: uridine/cytidine kinase (EC 2.7.1.48). Genes: ES676_13410 (A0A8H2LK50)
  cytidine + ATP = CMP + ADP + H(+) [RHEA:24674]
  uridine + ATP = UMP + ADP + H(+) [RHEA:16825]

Pathway: UMP biosynthesis via salvage pathway (pyrimidine metabolism) in Bizionia saleffrena.
